A KEGG organism pathway
Organism: Torulaspora globosa (Eukaryotes > Fungi > Ascomycetes > Saccharomycetes)
Derived from the reference map by orthology, which does not show that the pathway is active here.

Reaction sequence 1
1. L-Aspartate => 4-Phospho-L-aspartate. ATP + L-Aspartate <=> ADP + 4-Phospho-L-aspartate (R00480, EC 2.7.2.4). Catalysed by aspartate kinase: HG536_0C04750.
2. 4-Phospho-L-aspartate => L-Aspartate 4-semialdehyde. L-Aspartate 4-semialdehyde + Orthophosphate + NADP+ <=> 4-Phospho-L-aspartate + NADPH + H+ (R02291, EC 1.2.1.11). Catalysed by aspartate-semialdehyde dehydrogenase: HG536_0C01190.
3. L-Aspartate 4-semialdehyde <=> L-Homoserine. L-Homoserine + NAD+ <=> L-Aspartate 4-semialdehyde + NADH + H+ (R01773, EC 1.1.1.3). Catalysed by homoserine dehydrogenase: HG536_0C06370. Alternatively: L-Homoserine + NADP+ <=> L-Aspartate 4-semialdehyde + NADPH + H+ (R01775, EC 1.1.1.3). Catalysed by homoserine dehydrogenase: HG536_0C06370.
4. L-Homoserine => O-Phospho-L-homoserine. ATP + L-Homoserine <=> ADP + O-Phospho-L-homoserine (R01771, EC 2.7.1.39). Catalysed by homoserine kinase: HG536_0E03680.
5. O-Phospho-L-homoserine => L-Threonine. O-Phospho-L-homoserine + H2O <=> L-Threonine + Orthophosphate (R01466, EC 4.2.3.1). Catalysed by threonine synthase: HG536_0A08950.

Reaction sequence 2
1. 3-Phospho-D-glycerate <=> 3-Phosphonooxypyruvate. 3-Phospho-D-glycerate + NAD+ <=> 3-Phosphonooxypyruvate + NADH + H+ (R01513, EC 1.1.1.95). Catalysed by D-3-phosphoglycerate dehydrogenase / 2-oxoglutarate reductase: HG536_0C05230.
2. 3-Phosphonooxypyruvate <=> O-Phospho-L-serine. O-Phospho-L-serine + 2-Oxoglutarate <=> 3-Phosphonooxypyruvate + L-Glutamate (R04173, EC 2.6.1.52). Catalysed by phosphoserine aminotransferase: HG536_0H03970.
3. O-Phospho-L-serine => L-Serine. O-Phospho-L-serine + H2O <=> L-Serine + Orthophosphate (R00582, EC 3.1.3.3). Catalysed by phosphoserine phosphatase: HG536_0E05140.

Reaction sequence 3
1. Glycine + Lipoylprotein <=> [Protein]-S8-aminomethyldihydrolipoyllysine + CO2 (R03425, EC 1.4.4.2). Catalysed by glycine cleavage system P protein (glycine dehydrogenase): HG536_0A08460.
2. [Protein]-S8-aminomethyldihydrolipoyllysine + Tetrahydrofolate <=> Dihydrolipoylprotein + 5,10-Methylenetetrahydrofolate + Ammonia (R04125, EC 2.1.2.10). Catalysed by glycine cleavage system T protein (aminomethyltransferase): HG536_0C03150.
3. Dihydrolipoylprotein => Lipoylprotein. Dihydrolipoylprotein + NAD+ <=> Lipoylprotein + NADH + H+ (R03815, EC 1.8.1.4). Catalysed by dihydrolipoyl dehydrogenase: HG536_0B06450.
4. From the substrate of step 2: Glycine + Tetrahydrofolate => Ammonia + 5,10-Methylenetetrahydrofolate. Glycine + Tetrahydrofolate + NAD+ <=> 5,10-Methylenetetrahydrofolate + Ammonia + CO2 + NADH + H+ (R01221, EC 1.4.1.27). Catalysed by glycine cleavage system P protein (glycine dehydrogenase): HG536_0A08460; dihydrolipoyl dehydrogenase: HG536_0B06450; glycine cleavage system T protein (aminomethyltransferase): HG536_0C03150; glycine cleavage system H protein: HG536_0F04450.

Reaction sequence 4
1. L-Serine + L-Homocysteine => L-Cystathionine. L-Serine + L-Homocysteine <=> L-Cystathionine + H2O (R01290, EC 4.2.1.22). Catalysed by cystathionine beta-synthase: HG536_0D04880.
2. L-Cystathionine <=> L-Cysteine. L-Cystathionine + H2O <=> L-Cysteine + Ammonia + 2-Oxobutanoate (R01001, EC 4.4.1.1). Catalysed by cystathionine gamma-lyase: HG536_0F03690.

Further reactions
Glycine <=> L-Serine. 5,10-Methylenetetrahydrofolate + Glycine + H2O <=> Tetrahydrofolate + L-Serine (R00945, EC 2.1.2.1). Catalysed by glycine hydroxymethyltransferase: HG536_0B06640, HG536_0F02210.
L-Serine => Pyruvate. L-Serine <=> Pyruvate + Ammonia (R00220, EC 4.3.1.17, 4.3.1.19). Catalysed by threonine dehydratase: HG536_0B05430; L-serine/L-threonine ammonia-lyase: HG536_0D06140.
L-Threonine <=> Glycine. L-Threonine <=> Glycine + Acetaldehyde (R00751, EC 4.1.2.48). Catalysed by threonine aldolase: HG536_0B04730.
Glycine => Glyoxylate. Glycine + H2O + Oxygen <=> Glyoxylate + Ammonia + Hydrogen peroxide (R00366, EC 1.4.3.3). Catalysed by D-amino-acid oxidase: HG536_0B06350, HG536_0F02800.
Glycine => 5-Aminolevulinate. Succinyl-CoA + Glycine <=> 5-Aminolevulinate + CoA + CO2 (R00830, EC 2.3.1.37). Catalysed by 5-aminolevulinate synthase: HG536_0H01860.
Glycine <=> L-Allothreonine. L-Allothreonine <=> Glycine + Acetaldehyde (R06171, EC 4.1.2.48). Catalysed by threonine aldolase: HG536_0B04730.
L-Allothreonine => L-2-Amino-3-oxobutanoic acid. L-Allothreonine + NADP+ <=> L-2-Amino-3-oxobutanoic acid + NADPH + H+ (R10851, EC 1.1.1.381). Catalysed by 3-hydroxy acid dehydrogenase / malonic semialdehyde reductase: HG536_0D01550.
L-Threonine => 2-Oxobutanoate. L-Threonine <=> 2-Oxobutanoate + Ammonia (R00996, EC 4.3.1.19). Catalysed by threonine dehydratase: HG536_0B05430; L-serine/L-threonine ammonia-lyase: HG536_0D06140.
L-Serine => L-Cysteine. L-Serine + Hydrogen sulfide <=> L-Cysteine + H2O (R00891, EC 4.2.1.22). Catalysed by cystathionine beta-synthase: HG536_0D04880.
L-Serine => Phosphatidylserine. CDP-diacylglycerol + L-Serine <=> CMP + Phosphatidylserine (R01800, EC 2.7.8.8). Catalysed by CDP-diacylglycerol---serine O-phosphatidyltransferase: HG536_0D05430.
L-Serine => L-Tryptophan. L-Serine + Indoleglycerol phosphate <=> L-Tryptophan + D-Glyceraldehyde 3-phosphate + H2O (R02722, EC 4.2.1.20). Catalysed by tryptophan synthase: HG536_0D04620.
D-Glycerate => 3-Phospho-D-glycerate. ATP + D-Glycerate <=> ADP + 3-Phospho-D-glycerate (R01514, EC 2.7.1.31). Catalysed by D-glycerate 3-kinase: HG536_0E05070.
2-Phospho-D-glycerate <=> 3-Phospho-D-glycerate (R01518, EC 5.4.2.11). Catalysed by 2,3-bisphosphoglycerate-dependent phosphoglycerate mutase: HG536_0E03800, HG536_0G02730.

This pathway is Glycine, serine and threonine metabolism - Torulaspora globosa.
KEGG pathway tgb00260
Class: Metabolism > Amino acid metabolism

Modules complete in this genome
Serine biosynthesis, glycerate-3P => serine (M00020)
Cysteine biosynthesis, homocysteine + serine => cysteine (M00338)
Threonine biosynthesis, aspartate => homoserine => threonine (M00018)
Glycine cleavage system (M00621)
